Organism: Tricholomella constricta. Proteins placed by automatic annotation (unreviewed entries).

Sub-pathway: N-acetyl-alpha-D-glucosamine 1-phosphate from alpha-D-glucosamine 6-phosphate (route I)
Step 1 of 2: glucosamine-phosphate N-acetyltransferase (EC 2.3.1.4). Genes: D9615_005406 (A0A8H5M5H4)
  D-glucosamine 6-phosphate + acetyl-CoA = N-acetyl-D-glucosamine 6-phosphate + CoA + H(+) [RHEA:10292]
Step 2 of 2: phosphoacetylglucosamine mutase (EC 5.4.2.3). Genes: D9615_001486 (A0A8H5HKG1)
  N-acetyl-alpha-D-glucosamine 1-phosphate = N-acetyl-D-glucosamine 6-phosphate [RHEA:23804]

Sub-pathway: alpha-D-glucosamine 6-phosphate from D-fructose 6-phosphate
Step 1 of 1: glutamine--fructose-6-phosphate transaminase (isomerizing) (EC 2.6.1.16). Genes: D9615_005959 (A0A8H5H9U7)
  D-fructose 6-phosphate + L-glutamine = D-glucosamine 6-phosphate + L-glutamate [RHEA:13237]

Not placed at a step:
Other members. Genes: D9615_000624 (A0A8H5HRH6)

Pathway: UDP-N-acetyl-alpha-D-glucosamine biosynthesis (nucleotide-sugar biosynthesis) in Tricholomella constricta.
